# ABC transporters - Pseudoxanthomonas spadix
KEGG pathway psd02010
Organism: Pseudoxanthomonas spadix (Prokaryotes > Bacteria > other Gammaproteobacteria > Pseudoxanthomonas)
Derived from the reference map by orthology, which does not show that the pathway is active here.
Class: Environmental Information Processing > Membrane transport

Interactions and regulation (reference wiring, genes placed by orthology)
- Sulfate/Thiosulfate is linked to the complex of DSC_12590 [cysA] + DSC_12595 [cysW] + DSC_12600 [cysU] (relation type not given).
- Orthophosphate is linked to the complex of pstB + DSC_11030 [pstA] + DSC_11025 [pstC] + DSC_11020 [pstS] (relation type not given).
- Lipopolysaccharide is linked to the complex of DSC_02430 [wzt] + DSC_02425 [wzm] (relation type not given).
- Sodium cation is linked to the complex of DSC_00955 [natA] + DSC_00960 [natB] (relation type not given).
- Molybdate is linked to the complex of DSC_13170 [modC] + modB + DSC_13160 [modA] (relation type not given).
- Lipoprotein is linked to the complex of DSC_09555 [lolD] + DSC_09560 [lolC_E_F] (relation type not given).
- Putrescine is linked to the complex of DSC_07705 [potI] + DSC_07695 [potG] + DSC_07690 [potF] + DSC_07700 [potH] (relation type not given).
- Lipopolysaccharide is linked to the complex of DSC_05630 [lptB] + DSC_02655 [lptG] + DSC_02650 [lptF] (relation type not given).
- Heme is linked to the complex of DSC_09245 [ccmA] + DSC_09250 [ccmB] + DSC_09275 [ccmC] (relation type not given).
- Maltose/Maltodextrin is linked to DSC_07865 [msmX] (relation type not given).
- Betaine/Choline/L-Proline is linked to the complex of DSC_01935 [opuA] + DSC_01940 [opuC] (relation type not given).
- Galactose oligosaccharide/Cyclomaltodextrin/Maltodextrin is linked to DSC_07865 [msmX] (relation type not given).
- L-Valine/L-Leucine/L-Isoleucine is linked to the complex of DSC_14845 [livF]/DSC_13885 [livF] + DSC_14850 [livG]/DSC_13890 [livG] + DSC_14855 [livM]/DSC_13895 [livM] + DSC_14860 [livH]/DSC_13900 [livH] + DSC_14865 [livK]/DSC_13910 [livK]/DSC_13915 [livK] (relation type not given).
- Melibiose/Raffinose/Isomaltotriose is linked to DSC_07865 [msmX] (relation type not given).
- Mannitol/D-Sorbitol is linked to DSC_07865 [msmX] (relation type not given).
- Sucrose/Maltose/alpha,alpha-Trehalose is linked to DSC_07865 [msmX] (relation type not given).
- Cellobiose is linked to DSC_07865 [msmX] (relation type not given).
- alpha-1,5-L-Arabinobiose/alpha-1,5-L-Arabinotriose/alpha-1,5-L-Arabinotetraose is linked to DSC_07865 [msmX] (relation type not given).
- Chitobiose is linked to DSC_07865 [msmX] (relation type not given).
- Phospholipid is linked to the complex of DSC_01160 [mlaF]/DSC_02585 [mlaF] + DSC_01155 [mlaE]/DSC_02590 [mlaE] + DSC_01145 [mlaC] + DSC_01150 [mlaD]/DSC_02580 [mlaD] + DSC_01140 [mlaB] (relation type not given).
- D-Glucose/D-Mannose is linked to DSC_07865 [msmX] (relation type not given).

Genes
- DSC_12605: sulfate ABC transporter periplasmic sulfate-binding protein [K23163]
- DSC_12600: sulfate ABC transporter inner membrane subunit CysT [K02046]
- DSC_12595: ABC transporter sulfate permease [K02047]
- DSC_12590: sulfate ABC transporter ATP-binding protein [K02045; EC 7.3.2.3]
- DSC_13160: molybdate ABC importer periplasmic substrate-binding component [K02020]
- modB (DSC_13165): molybdate ABC transporter permease protein [K02018]
- DSC_13170: ABC transporter [K02017; EC 7.3.2.5]
- DSC_07690: family 1 extracellular solute-binding protein [K11073]
- DSC_07705: binding-protein-dependent transporters inner membrane component [K11074]
- DSC_07700: putrescine ABC transporter permease [K11075]
- DSC_07695: spermidine/putrescine ABC transporter ATPase [K11076; EC 7.6.2.16]
- DSC_01940: ABC transporter amino acid permease [K05845, K05846]
- DSC_01935: ABC transporter ATP-binding protein [K05847; EC 7.6.2.9]
- DSC_07865: sugar ABC transporter ATP-binding protein [K10112; EC 7.5.2.-]
- DSC_01145: ABC transporter substrate-binding protein [K07323]
- DSC_01150: hypothetical protein [K02067]
- DSC_02580: mammalian cell entry related domain-containing protein [K02067]
- DSC_01155: hypothetical protein [K02066]
- DSC_02590: ABC transporter permease [K02066]
- DSC_01140: hypothetical protein [K07122]
- DSC_01160: ABC transporter ATP-binding protein [K02065]
- DSC_02585: ABC transporter ATP-binding protein [K02065]
- DSC_11020: putative phosphate transport system substrate-binding exported periplasmic protein [K02040]
- DSC_11025: ABC transporter phosphate permease [K02037]
- DSC_11030: ABC transporter phosphate permease [K02038]
- pstB (DSC_11035): phosphate transporter ATP-binding protein [K02036; EC 7.3.2.1]
- DSC_14865: twin-arginine translocation pathway signal [K01999]
- DSC_13910: extracellular ligand-binding receptor [K01999]
- DSC_13915: extracellular ligand-binding receptor [K01999]
- DSC_14860: putative ABC-transporter [K01997]
- DSC_13900: branched chain amino acid ABC transporter permease [K01997]
- DSC_14855: ABC-type branched-chain amino acid transport system [K01998]
- DSC_13895: inner-membrane translocator [K01998]
- DSC_14850: ABC-type branched-chain amino acid transport systems, ATPase component [K01995]
- DSC_13890: ABC transporter-like protein [K01995]
- DSC_14845: ABC transporter [K01996]
- DSC_13885: ABC transporter [K01996]
- DSC_02425: ABC-2 type transporter [K09690]
- DSC_02430: ABC transporter-like protein [K09691; EC 7.5.2.14]
- DSC_00960: ABC transporter sodium permease [K09696]
- DSC_00955: sodium ABC transporter ATP-binding protein [K09697; EC 7.2.2.4]
- DSC_09560: ABC transporter-type lipoprotein-releasing ABC transporter [K09808]
- DSC_09555: ABC transporter ATP-binding protein [K09810; EC 7.6.2.-]
- DSC_09280: hypothetical protein [K02196]
- DSC_09275: ABC transporter heme permease [K02195]
- DSC_09250: heme exporter protein CcmB [K02194]
- DSC_09245: cytochrome c biogenesis protein CcmA [K02193; EC 7.6.2.5]
- DSC_02650: permease [K07091]
- DSC_02655: hypothetical protein [K11720]
- DSC_05630: ABC transporter ATP-binding protein [K06861; EC 7.5.2.5]
- DSC_00335: cell division protein [K09811]
- DSC_00340: cell division ATP-binding protein FtsE [K09812]
- DSC_09080: lipid A ABC exporter [K11085; EC 7.5.2.6]
- DSC_08860: ABC transporter [K11085; EC 7.5.2.6]
- DSC_11395: ABC transporter permease/ATP-binding protein [K11004]
- DSC_12460: xenobiotic-transporting ATPase [K18893]
- DSC_14325: cysteine ABC transporter permease/ATP-binding protein CydC [K16012]
- DSC_14320: putative ABC transporter ATP-binding protein, cytochrome related protein [K16013]
